Protein lipoylation via endogenous pathway in Coleophoma cylindrospora

Class: Protein modification. Proteins placed by automatic annotation (unreviewed entries).

Sub-pathway: protein N(6)-(lipoyl)lysine from octanoyl-[acyl-carrier-protein]
Step 1 of 2: lipoyl(octanoyl) transferase (EC 2.3.1.181). Genes: BP6252_05021 (A0A3D8RSM4)
  octanoyl-[ACP] + L-lysyl-[protein] = N(6)-octanoyl-L-lysyl-[protein] + holo-[ACP] + H(+) [RHEA:17665]
Step 2 of 2: lipoyl synthase (EC 2.8.1.8). Genes: BP6252_05610 (A0A3D8RTZ4)
  [[Fe-S] cluster scaffold protein carrying a second [4Fe-4S](2+) cluster] + N(6)-octanoyl-L-lysyl-[protein] + 2 oxidized [2Fe-2S]-[ferredoxin] + 2 S-adenosyl-L-methionine + 4 H(+) = [[Fe-S] cluster scaffold protein] + N(6)-[(R)-dihydrolipoyl]-L-lysyl-[protein] + 4 Fe(3+) + 2 hydrogen sulfide + 2 5'-deoxyadenosine + 2 L-methionine + 2 reduced [2Fe-2S]-[ferredoxin] [RHEA:16585]
